Cell cycle organisation > mitosis and meiosis > meiotic recombination > meiotic crossover > class I interference-sensitive crossover pathway > pachytene checkpoint protein (PCH2/CRC1)
Lactuca sativa, MapMan bin assignment (PLAZA 5.0)

Identifier: 13.3.5.5.1.7
Parent bin: Cell cycle organisation > mitosis and meiosis > meiotic recombination > meiotic crossover > class I interference-sensitive crossover pathway

Genes assigned to this bin (1):
- Lsat_1_v5_gn_4_77340
